Hydrogen sulfide biosynthesis in Dietzia lutea

Class: Sulfur metabolism. Proteins placed by automatic annotation (unreviewed entries).

Sub-pathway: sulfite from sulfate
Step 1 of 3: sulfate adenylyltransferase (EC 2.7.7.4); adenylyl-sulfate kinase (EC 2.7.1.25). Genes: cysC (A6035_12320, A0A2S1RCD5)
  sulfate + ATP + H(+) = adenosine 5'-phosphosulfate + diphosphate [RHEA:18133]
  adenosine 5'-phosphosulfate + ATP = 3'-phosphoadenylyl sulfate + ADP + H(+) [RHEA:24152]
